# Protein translocation > peroxisome > importomer translocation system > cargo-receptor system

Organism: Spirodela polyrhiza
Source: MapMan bin assignment (PLAZA 5.0)

Protein translocation > peroxisome > importomer translocation system > cargo-receptor system > component Pex5 (1):
Spipo5G0018500

Protein translocation > peroxisome > importomer translocation system > cargo-receptor system > component Pex7 (1):
- Spipo19G0008400

Identifier: 23.4.1.1
Parent bin: Protein translocation > peroxisome > importomer translocation system
Child terms with annotated genes: Protein translocation > peroxisome > importomer translocation system > cargo-receptor system > component Pex5 (1); Protein translocation > peroxisome > importomer translocation system > cargo-receptor system > component Pex7 (1)
